Organism: Alkalilimnicola ehrlichii. Proteins placed by automatic annotation (unreviewed entries).

Sub-pathway: phosphatidylethanolamine from CDP-diacylglycerol
Step 2 of 2: phosphatidylserine decarboxylase (EC 4.1.1.65). Genes: psd (CAL65_02830, A0A3E0X0A5)
  a 1,2-diacyl-sn-glycero-3-phospho-L-serine + H(+) = a 1,2-diacyl-sn-glycero-3-phosphoethanolamine + CO2 [RHEA:20828]

Pathway: phosphatidylethanolamine biosynthesis (phospholipid metabolism) in Alkalilimnicola ehrlichii.
